A KEGG organism pathway
Organism: Pseudarthrobacter oxydans (Prokaryotes > Bacteria > Actinomycetota > Pseudarthrobacter)
Derived from the reference map by orthology, which does not show that the pathway is active here.

Reactions:
* L-Selenocysteine => L-Alanine + Hydrogen selenide. L-Selenocysteine + Reduced acceptor <=> Hydrogen selenide + L-Alanine + Acceptor (R03599, EC 4.4.1.16). Catalysed by cysteine desulfurase / selenocysteine lyase: SMD14_06525.
* Selenate => Adenylyl selenate. ATP + Selenate <=> Diphosphate + Adenylyl selenate (R04929, EC 2.7.7.4). Catalysed by sulfate adenylyltransferase subunit 1: SMD14_15195; sulfate adenylyltransferase subunit 2: cysD (SMD14_15200).
* L-Selenocysteine => L-Selenocystathionine. O-Phosphorylhomoserine + L-Selenocysteine <=> L-Selenocystathionine + Orthophosphate (R04944, EC 2.5.1.48). Catalysed by cystathionine gamma-synthase: SMD14_03720, SMD14_14880.
* Selenohomocysteine => L-Selenomethionine. Selenohomocysteine + 5-Methyltetrahydropteroyltri-L-glutamate <=> L-Selenomethionine + Tetrahydropteroyltri-L-glutamate (R09365, EC 2.1.1.13, 2.1.1.14). Catalysed by 5-methyltetrahydrofolate--homocysteine methyltransferase: metH (SMD14_17645); 5-methyltetrahydropteroyltriglutamate--homocysteine methyltransferase: SMD14_08920, metE (SMD14_11500).
* L-Selenomethionine => Selenomethionyl-tRNA(Met). ATP + L-Selenomethionine + tRNA(Met) <=> AMP + Diphosphate + Selenomethionyl-tRNA(Met) (R04773, EC 6.1.1.10). Catalysed by methionyl-tRNA synthetase: metG (SMD14_12295).
* L-Selenocysteine => L-Selenocystathionine. O-Succinyl-L-homoserine + L-Selenocysteine <=> L-Selenocystathionine + Succinate (R04946, EC 2.5.1.48). Catalysed by cystathionine gamma-synthase: SMD14_03720, SMD14_14880.
* Selenate => Selenite. Selenite + H2O + Ferricytochrome c <=> Selenate + Ferrocytochrome c (R07229, EC 1.97.1.9). Catalysed by putative selenate reductase molybdopterin-binding subunit: SMD14_16985.
* Selenite => Hydrogen selenide. Hydrogen selenide + 3 NADP+ + 3 H2O <=> Selenite + 3 NADPH + 5 H+ (R03596, EC 1.8.1.9). Catalysed by thioredoxin reductase (NADPH): trxB (SMD14_18750), trxB (SMD14_20190).
* Methylselenic acid => Methaneselenol. 2 NADPH + 2 H+ + Methylselenic acid <=> 2 NADP+ + 2 H2O + Methaneselenol (R09372, EC 1.8.1.9). Catalysed by thioredoxin reductase (NADPH): trxB.

The pathway described above: Selenocompound metabolism - Pseudarthrobacter oxydans
KEGG pathway pok00450
Class: Metabolism > Metabolism of other amino acids
